Organism: Mus musculus (translated from human by orthology)
Evidence: text mining, prediction, high-throughput screens or automatic expansion of pathway diagrams; not curated as such by hand

Text-mined or predicted regulation:
- Transcription factors without a cited paper, each regulates transcription of [this gene product]: Atf3, Max, Usf1 [ENCODE-proximal]; Ctcf [ENCODE-proximal, HOCOMOCO, PAZAR, DoRothEA confidence C]; Ets1, Hnf4a, Mitf, Stat1 [PAZAR, DoRothEA confidence D]; Znf263 [ENCODE-proximal, PAZAR, DoRothEA confidence D]

Target: Dnph1
Identifier: Q80VJ3
Protein name: 5-hydroxymethyl-dUMP N-hydrolase